Organism: Mus musculus (translated from human by orthology)

Regulation collected from pathway and interaction resources:
- Foxp3 (Forkhead box protein P3) regulates transcription of [this gene product] [HTRIdb; PMID 20554955]

Target: Or5b21
Identifier: Q8VFX2
Protein name: Olfactory receptor 5B21